A KEGG organism pathway
Organism: Hevea brasiliensis (rubber tree) (Eukaryotes > Plants > Eudicots > Spurge family)
The steps and any description are KEGG's general ones. This genome's genes are matched to them by orthology.

[Reaction sequence 1]
1) Sulfate <=> Adenylyl sulfate. ATP + Sulfate <=> Diphosphate + Adenylyl sulfate (R00529, EC 2.7.7.4). Catalysed by 3'-phosphoadenosine 5'-phosphosulfate synthase: 110673276, 110669813, 110673777.
2) Adenylyl sulfate => Sulfite. AMP + Sulfite + Glutathione disulfide <=> Adenylyl sulfate + 2 Glutathione (R05717, EC 1.8.4.9). Catalysed by adenylyl-sulfate reductase (glutathione): 110670643, 110639463.
3) Sulfite <=> Hydrogen sulfide. Hydrogen sulfide + 6 Oxidized ferredoxin + 3 H2O <=> Sulfite + 6 Reduced ferredoxin + 6 H+ (R00859, EC 1.8.7.1). Catalysed by sulfite reductase (ferredoxin): 110666679, 110633843.

[Reaction sequence 2]
1) L-Serine => O-Acetyl-L-serine. L-Serine + Acetyl-CoA <=> O-Acetyl-L-serine + CoA (R00586, EC 2.3.1.30). Catalysed by serine O-acetyltransferase: 110660586, 110650997, 110659284, 110655078, 110639616, 110632773.
2) O-Acetyl-L-serine + Hydrogen sulfide => L-Cysteine. O-Acetyl-L-serine + Hydrogen sulfide <=> L-Cysteine + Acetate (R00897, EC 2.5.1.47). Catalysed by cysteine synthase: 110658941, 110663990, 110662601, 110662603, 110645053, 110671073, 110656732, 110656733, 110656735, 110656736, 110656737; L-3-cyanoalanine synthase/ cysteine synthase: 110660627, 110649537.

[Further reactions]
Adenylyl sulfate => 3'-Phosphoadenylyl sulfate. ATP + Adenylyl sulfate <=> ADP + 3'-Phosphoadenylyl sulfate (R00509, EC 2.7.1.25). Catalysed by adenylylsulfate kinase: 110664564, 110670521, 110649966, 110668925, 110648689, 110655158; 3'-phosphoadenosine 5'-phosphosulfate synthase: 110673276, 110669813, 110673777.
Sulfate <=> Adenylyl sulfate. ADP + Sulfate <=> Orthophosphate + Adenylyl sulfate (R00530, EC 2.7.7.5). Catalysed by sulfate adenylyltransferase (ADP) / adenylylsulfatase: 110668771.
Adenylyl sulfate => Sulfate. Adenylyl sulfate + H2O <=> AMP + Sulfate (R00531, EC 3.6.2.1). Catalysed by sulfate adenylyltransferase (ADP) / adenylylsulfatase: 110668771.
3'-Phosphoadenylyl sulfate => Adenylyl sulfate. 3'-Phosphoadenylyl sulfate + H2O <=> Adenylyl sulfate + Orthophosphate (R00508, EC 3.1.3.7). Catalysed by 3'(2'), 5'-bisphosphate nucleotidase: 110666738, 110667909, 110649525; 3'(2'), 5'-bisphosphate nucleotidase / inositol polyphosphate 1-phosphatase: 110644282.
Sulfite => Sulfate. Sulfite + Oxygen + H2O <=> Sulfate + Hydrogen peroxide (R00533, EC 1.8.3.1). Catalysed by sulfite oxidase: 110649903, 110672807.
O-Succinyl-L-homoserine + Hydrogen sulfide => Succinate + L-Homocysteine. O-Succinyl-L-homoserine + Hydrogen sulfide <=> L-Homocysteine + Succinate (R01288, EC 2.5.1.48). Catalysed by cystathionine gamma-synthase: 110663835, 110640276.
S-Sulfanylglutathione => Sulfite. S-Sulfanylglutathione + Oxygen + H2O <=> Glutathione + Sulfite (R08678, EC 1.13.11.18). Catalysed by sulfur dioxygenase: 110663464.
Methanethiol => Hydrogen sulfide. Methanethiol + Oxygen + H2O <=> Hydrogen sulfide + Formaldehyde + Hydrogen peroxide (R01851, EC 1.8.3.4). Catalysed by methanethiol oxidase: 110670714.
Thiosulfate => Sulfite. Thiosulfate + Cyanide ion <=> Sulfite + Thiocyanate (R01931, EC 2.8.1.1). Catalysed by thiosulfate/3-mercaptopyruvate sulfurtransferase: 110646382, 110643158.

The pathway described above: Sulfur metabolism - Hevea brasiliensis (rubber tree)
KEGG pathway hbr00920
Class: Metabolism > Energy metabolism

[Modules complete in this genome]
Cysteine biosynthesis, serine => cysteine (M00021)
Assimilatory sulfate reduction, plants, sulfate => H2S (M00987)
